A KEGG organism pathway
Organism: Rattus norvegicus (rat) (Eukaryotes > Animals > Mammals > Rodents)
Genes are placed on KEGG's reference pathway by orthology. The organism may not use every step.

[Interactions and regulation (reference wiring, genes placed by orthology)]
- Tgfb1/Tgfb2/Tgfb3 activates the complex of Tgfbr1 + Tgfbr2.
- Tgfbr1 activates Smad3 by phosphorylation.
- Smad3 changes state to Smad3.
- Smad3 induces expression of Cdkn1a.
- Mapk8/Mapk10/Mapk9 activates Smad3 by phosphorylation.
- Smad3 induces expression of Myc.
- Egr2/Egr3 induces expression of Faslg.
- Egr2/Egr3 binds Ep300/Crebbp.
- Nfkb1 inhibits Nfkb1/Rela.
- Nfkb1/Rela induces expression of Mmp9 and Bcl2.
- Nfkb1/Rela dissociates from Nfkbia.
- Faslg activates Fas.
- Fas activates Fadd.
- Fadd activates Casp8.
- Casp8 activates Bid and Casp3.
- Pik3ca group (Pik3ca, Pik3cg, Pik3cd, Pik3cb, Pik3r1, Pik3r2, Pik3r5, Pik3r3, 134484121 [PIK3CA_B_D]) indirectly activates Akt1/Akt2/Akt3 by phosphorylation.
- Akt1/Akt2/Akt3 activates Chuk/Ikbkb/Ikbkg by phosphorylation.
- Akt1/Akt2/Akt3 inhibits Bad by phosphorylation.
- Chuk/Ikbkb/Ikbkg activates Nfkbia.
- Casp12 activates Casp3.
- Tp53 induces expression of Bax/Bax-ps1/Bax-ps2, Fas and Cdkn1a.
- Cdkn1a inhibits the complex of Ccne1/Ccne2 + Cdk2 and the complex of Cdk2 + Ccna2/Ccna1.
- The complex of Ccne1/Ccne2 + Cdk2 activates Rb1.
- Rb1 dissociates from E2f1/E2f2/E2f3.
- Bcl2 inhibits Bax/Bax-ps1/Bax-ps2.
- Apaf1 activates Casp9.
- Apaf1 binds Cycs group (Cycs, Cyct, Cycsl3, Cycsl1, Cycsl2, Cycs-ps9, 120099910 [CYC]).
- Casp9 activates Casp3.
- Birc5 inhibits Casp9 and Casp3.
- Atp6ap1 binds Prkca/Prkcb/Prkcg.
- Ccne1/Ccne2 dissociates from Rb1.
- Jak1 group (Jak1, Jak2, Jak3, Tyk2) activates Stat1 group (Stat1, Stat2, Stat4, Stat5a, Stat5b, Stat6) and Stat3 by phosphorylation.
- Mapk8/Mapk10/Mapk9 activates Jun and Smad4.
- Nfatc1 group (Nfatc1, Nfatc2, Nfatc3, Nfatc4) induces expression of Tnf.
- Calcium cation activates Ptk2b.
- Ptk2b activates Src.
- Src activates Grb2.
- Grb2 activates Sos1/Sos2.
- Sos1/Sos2 activates Hras group (Hras, Hrasl1, Kras, Nras).
- Hras group activates Araf/Braf/Raf1 and Map3k1.
- Araf/Braf/Raf1 activates Map2k1/Map2k2 by phosphorylation.
- Map2k1/Map2k2 activates Mapk1/Mapk3 by phosphorylation.
- Mapk1/Mapk3 indirectly activates Creb1 group (Creb1, Creb3, Creb3l4, Creb3l3, Creb3l1, Creb3l2, Atf2, Atf4, Creb5, Atf6b) by phosphorylation.
- Prkca/Prkcb/Prkcg activates Araf/Braf/Raf1.
- Nfkbia dissociates from Nfkb1/Rela.
- The complex of Creb1 group + Atf2 induces expression of Pcna.
- Jun/Fos induces expression of Mmp9.
- Tlr2 activates the complex of Myd88 + Tirap.
- The complex of Myd88 + Tirap activates the complex of Irak1 + Irak4.
- The complex of Irak1 + Irak4 activates Tirap.
- Nfkb1/Rela induces expression of Tnf and Il6.
- Irak4 activates Tlr4 and Traf6.
- Tlr4 activates Ticam2.
- Ticam2 activates Ticam1.
- Ticam1 activates Traf3.
- Traf3 activates Tbk1.
- Traf6 activates Tab1.
- Tlr3 activates Ticam1.
- Map3k7 activates Chuk/Ikbkb/Ikbkg, Map2k1/Map2k2, Map2k3/Map2k6 and Map2k4/Map2k7 by phosphorylation.
- Chuk/Ikbkb/Ikbkg phosphorylates Nfkbia.
- Map2k3/Map2k6 activates Mapk13 group (Mapk13, Mapk12, Mapk11, Mapk14) by phosphorylation.
- Mapk13 group activates Mapk8 group (Mapk8, Mapk10, Mapk9, Jun).
- Map2k1/Map2k2 activates Mapk13 group and Mapk8/Mapk10/Mapk9 by phosphorylation.
- Mapk8/Mapk10/Mapk9 activates Src.
- Mapk8/Mapk10/Mapk9 activates Mapk8 group by phosphorylation.
- Ifna4l1 group (Ifna4l1, Ifna4, Ifna5, Ifna2, Ifna16l1, Ifna1l1, Ifna4l2, Ifna1, 100912314 [IFNA], 100912356 [IFNA], 134487075 [IFNA], 134487076 [IFNA], 134487077 [IFNA]) activates Ifnar1.
- Ifnar1 indirectly activates the complex of Stat1 + Stat2 by phosphorylation.
- The complex of Stat1 + Stat2 induces expression of Myd88.
- Rig1 activates Mavs.
- Mavs activates Traf3.
- Ifih1 activates Mavs.
- The complex of Tbk1 + Ikbke activates Irf3/Irf7 by phosphorylation.
- Irf3/Irf7 induces expression of Ifna4l1 group and Ifnb1.

[Genes]
- 134484121: LOW QUALITY PROTEIN: phosphatidylinositol 4,5-bisphosphate 3-kinase catalytic subunit alpha isoform-like [K00922; EC 2.7.1.153]
- Pik3ca (170911): phosphatidylinositol 4,5-bisphosphate 3-kinase catalytic subunit alpha isoform [K00922; EC 2.7.1.153]
- Pik3cg (298947): phosphatidylinositol-4,5-bisphosphate 3-kinase catalytic subunit gamma isoform [K00922; EC 2.7.1.153]
- Pik3cd (366508): phosphatidylinositol 4,5-bisphosphate 3-kinase catalytic subunit delta isoform [K00922; EC 2.7.1.153]
- Pik3cb (85243): phosphatidylinositol 4,5-bisphosphate 3-kinase catalytic subunit beta isoform [K00922; EC 2.7.1.153]
- Mmp9 (81687): matrix metalloproteinase-9 precursor [K01403; EC 3.4.24.35]
- Apaf1 (78963): apoptotic protease-activating factor 1 [K02084]
- Bad (64639): bcl2-associated agonist of cell death [K02158]
- Bax (24887): apoptosis regulator BAX [K02159]
- Bax-ps1 (367149): apoptosis regulator BAX-like [K02159]
- Bax-ps2 (681314): apoptosis regulator BAX-like [K02159]
- Bcl2 (24224): apoptosis regulator Bcl-2 [K02161]
- Casp3 (25402): caspase-3 [K02187; EC 3.4.22.56]
- Cdk2 (362817): cyclin-dependent kinase 2 [K02206; EC 2.7.11.22]
- Fadd (266610): FAS-associated death domain protein [K02373]
- Nfkb1 (81736): nuclear factor NF-kappa-B p105 subunit [K02580]
- Pik3r1 (25513): phosphatidylinositol 3-kinase regulatory subunit alpha [K02649]
- Pik3r2 (29741): phosphatidylinositol 3-kinase regulatory subunit beta [K02649]
- Pik3r5 (497931): phosphoinositide 3-kinase regulatory subunit 5 [K02649]
- Pik3r3 (60664): phosphatidylinositol 3-kinase regulatory subunit gamma [K02649]
- Prkca (24680): protein kinase C alpha type [K02677; EC 2.7.11.13]
- Hras (293621): GTPase HRas [K02833]
- Hrasl1 (367858): GTPase HRas [K02833]
- Sos1 (313845): son of sevenless homolog 1 [K03099]
- Sos2 (85384): son of sevenless homolog 2 [K03099]
- Tnf (24835): tumor necrosis factor [K03156]
- Traf3 (362788): TNF receptor-associated factor 3 [K03174]
- Traf6 (311245): TNF receptor-associated factor 6 [K03175; EC 2.3.2.27]
- Atp6ap1 (83615): V-type proton ATPase subunit S1 precursor [K03662]
- Grb2 (81504): growth factor receptor-bound protein 2 [K04364]
- Braf (114486): serine/threonine-protein kinase B-raf isoform X6 [K04365; EC 2.7.11.1]
- Raf1 (24703): RAF proto-oncogene serine/threonine-protein kinase [K04366; EC 2.7.11.1]
- Map2k1 (170851): dual specificity mitogen-activated protein kinase kinase 1 [K04368; EC 2.7.12.2]
- Map2k2 (58960): dual specificity mitogen-activated protein kinase kinase 2 [K04369; EC 2.7.12.2]
- Mapk1 (116590): mitogen-activated protein kinase 1 [K04371; EC 2.7.11.24]
- Mapk3 (50689): mitogen-activated protein kinase 3 [K04371; EC 2.7.11.24]
- Atf4 (79255): cyclic AMP-dependent transcription factor ATF-4 [K04374]
- Elk1 (314436): ETS domain-containing protein Elk-1 [K04375]
- Myc (24577): myc proto-oncogene protein [K04377]
- Fos (314322): proto-oncogene c-Fos [K04379]
- Tgfbr2 (81810): TGF-beta receptor type-2 precursor [K04388; EC 2.7.11.30]
- Faslg (25385): tumor necrosis factor ligand superfamily member 6 [K04389]
- Fas (246097): tumor necrosis factor receptor superfamily member 6 precursor [K04390]
- Casp8 (64044): caspase-8 [K04398; EC 3.4.22.61]
- Casp9 (58918): caspase-9 [K04399; EC 3.4.22.62]
- Tab1 (315139): TGF-beta-activated kinase 1 and MAP3K7-binding protein 1 [K04403]
- Tab2 (308267): TGF-beta-activated kinase 1 and MAP3K7-binding protein 2 [K04404]
- Map3k1 (116667): mitogen-activated protein kinase kinase kinase 1 [K04416; EC 2.7.11.25]
- Map3k7 (313121): mitogen-activated protein kinase kinase kinase 7 [K04427; EC 2.7.11.25]
- Map2k4 (287398): dual specificity mitogen-activated protein kinase kinase 4 [K04430; EC 2.7.12.2]
- Map2k7 (363855): dual specificity mitogen-activated protein kinase kinase 7 [K04431; EC 2.7.12.2]
- Map2k3 (303200): dual specificity mitogen-activated protein kinase kinase 3 [K04432; EC 2.7.12.2]
- Map2k6 (114495): dual specificity mitogen-activated protein kinase kinase 6 [K04433; EC 2.7.12.2]
- Mapk8 (116554): mitogen-activated protein kinase 8 [K04440; EC 2.7.11.24]
- Mapk10 (25272): mitogen-activated protein kinase 10 isoform 2 [K04440; EC 2.7.11.24]
- Mapk9 (50658): mitogen-activated protein kinase 9 isoform 2 [K04440; EC 2.7.11.24]
- Mapk13 (29513): mitogen-activated protein kinase 13 [K04441; EC 2.7.11.24]
- Mapk12 (60352): mitogen-activated protein kinase 12 [K04441; EC 2.7.11.24]
- Mapk11 (689314): mitogen-activated protein kinase 11 [K04441; EC 2.7.11.24]
- Mapk14 (81649): mitogen-activated protein kinase 14 [K04441; EC 2.7.11.24]
- Nfatc1 (100361818): nuclear factor of activated T-cells, cytoplasmic 1 [K04446]
- Jak2 (24514): tyrosine-protein kinase JAK2 [K04447; EC 2.7.10.2]
- Jun (24516): transcription factor AP-1 [K04448]
- Atf2 (81647): cyclic AMP-dependent transcription factor ATF-2 [K04450]
- Tp53 (24842): cellular tumor antigen p53 [K04451]
- Akt1 (24185): RAC-alpha serine/threonine-protein kinase [K04456; EC 2.7.11.1]
- Akt2 (25233): RAC-beta serine/threonine-protein kinase [K04456; EC 2.7.11.1]
- Akt3 (29414): RAC-gamma serine/threonine-protein kinase [K04456; EC 2.7.11.1]
- Chuk (309361): inhibitor of nuclear factor kappa-B kinase subunit alpha [K04467; EC 2.7.11.10]
- Ep300 (170915): LOW QUALITY PROTEIN: histone acetyltransferase p300 [K04498; EC 2.3.1.48]
- Crebbp (54244): histone lysine acetyltransferase CREBBP [K04498; EC 2.3.1.48]
- Smad4 (50554): mothers against decapentaplegic homolog 4 [K04501]
- Tgfbr1 (29591): TGF-beta receptor type-1 precursor [K04674; EC 2.7.11.30]
- Stat3 (25125): signal transducer and activator of transcription 3 [K04692]
- Bid (64625): BH3-interacting domain death agonist [K04726]
- Myd88 (301059): myeloid differentiation primary response protein MyD88 [K04729]
- Irak1 (363520): interleukin-1 receptor-associated kinase 1 [K04730; EC 2.7.11.1]
- Irak4 (300177): interleukin-1 receptor-associated kinase 4 [K04733; EC 2.7.11.1]
- Nfkbia (25493): NF-kappa-B inhibitor alpha [K04734]
- Rela (309165): transcription factor p65 [K04735]
- Casp12 (156117): caspase-12 [K04741; EC 3.4.22.-]
- Pcna (25737): proliferating cell nuclear antigen [K04802]
- Ifnar1 (288264): interferon alpha/beta receptor 1 isoform 1 precursor [K05130]
- Tlr3 (364594): toll-like receptor 3 precursor [K05401]
- Tirap (680127): toll/interleukin-1 receptor domain-containing adapter protein [K05403]
- Il6 (24498): interleukin-6 precursor [K05405]
- Ticam2 (364867): TIR domain-containing adapter molecule 2 [K05409]
- Tbk1 (299827): serine/threonine-protein kinase TBK1 [K05410; EC 2.7.11.10]
- Irf3 (292892): interferon regulatory factor 3 [K05411]
- Ifna4l1 (100911527): interferon alpha-11-like [K05414]
- 100912314: interferon alpha-1-like [K05414]
- 100912356: interferon alpha-1-like precursor [K05414]
- 134487075: interferon alpha-1-like [K05414]
- 134487076: interferon alpha [K05414]
- 134487077: interferon alpha-1-like [K05414]
- Ifna4 (298205): interferon, alpha 4 precursor [K05414]
- Ifna5 (298210): interferon alpha-1 precursor [K05414]
- Ifna2 (298213): interferon alpha family, gene 2 precursor [K05414]
- Ifna16l1 (500491): interferon alpha-1-like [K05414]
- Ifna1l1 (502959): similar to put. precursor MuIFN-alpha 5 precursor [K05414]
- Ifna4l2 (502961): interferon alpha-1-like [K05414]
- Ifna1 (690894): interferon alpha-5 [K05414]
- Ifnb1 (24481): interferon beta precursor [K05415]
- Src (83805): proto-oncogene tyrosine-protein kinase Src [K05704; EC 2.7.10.2]
- Ticam1 (363328): TIR domain-containing adapter molecule 1 isoform X1 [K05842]
- Creb1 (81646): cyclic AMP-responsive element-binding protein 1 isoform A [K05870]
- Ptk2b (50646): protein-tyrosine kinase 2-beta [K05871; EC 2.7.10.2]
- Hspg2 (313641): basement membrane-specific heparan sulfate proteoglycan core protein isoform X1 [K06255]
- Rb1 (24708): retinoblastoma-associated protein [K06618]
- E2f3 (291105): transcription factor E2F3 [K06620]
- Cdkn1a (114851): cyclin-dependent kinase inhibitor 1 [K06625]
- Ccne1 (25729): G1/S-specific cyclin-E1 [K06626]
- Ccne2 (362485): G1/S-specific cyclin-E2 [K06626]
- Ccna2 (114494): cyclin-A2 [K06627]
- Ccna1 (295052): cyclin-A1 [K06627]
- Ikbkb (84351): inhibitor of nuclear factor kappa-B kinase subunit beta [K07209; EC 2.7.11.10]
- Ikbkg (309295): NF-kappa-B essential modulator [K07210]
- Ikbke (363984): inhibitor of nuclear factor kappa-B kinase subunit epsilon [K07211; EC 2.7.11.10]
- Kras (24525): GTPase KRas [K07827]
- Nras (24605): GTPase NRas [K07828]
- Birc5 (64041): baculoviral IAP repeat-containing protein 5 [K08731]
- Cycs-ps9 (100363502): cytochrome c [K08738]
- 120099910: cytochrome c [K08738]
- Cycs (25309): cytochrome c, somatic [K08738]
- Cyct (25310): cytochrome c, testis-specific [K08738]
- Cycsl3 (290019): cytochrome c, somatic-like [K08738]
- Cycsl1 (679794): cytochrome c, somatic-like [K08738]
- Cycsl2 (690675): cytochrome c, somatic-like [K08738]
- Araf (64363): serine/threonine-protein kinase A-Raf isoform 1 [K08845; EC 2.7.11.1]
- Creb5 (500131): cyclic AMP-responsive element-binding protein 5 [K09047]
- Creb3 (298400): cyclic AMP-responsive element-binding protein 3 [K09048]
- Creb3l4 (310616): cyclic AMP-responsive element-binding protein 3-like protein 4 [K09048]
- Creb3l3 (314638): cyclic AMP-responsive element-binding protein 3-like protein 3 [K09048]
- Creb3l1 (362165): cyclic AMP-responsive element-binding protein 3-like protein 1 [K09048]
- Creb3l2 (362339): cyclic AMP-responsive element-binding protein 3-like protein 2 [K09048]
- Atf6b (406169): cyclic AMP-dependent transcription factor ATF-6 beta [K09049]
- E2f2 (684111): transcription factor E2F2 isoform X2 [K09389]
- Irf7 (293624): interferon regulatory factor 7 [K09447]
- Ddb2 (100362121): DNA damage-binding protein 2 [K10140]
- Tlr2 (310553): toll-like receptor 2 precursor [K10159]
- Tlr4 (29260): toll-like receptor 4 precursor [K10160]
- Ddb1 (64470): DNA damage-binding protein 1 [K10610]
- Jak1 (84598): tyrosine-protein kinase JAK1 [K11217; EC 2.7.10.2]
- Jak3 (25326): tyrosine-protein kinase JAK3 [K11218; EC 2.7.10.2]
- Tyk2 (100361294): non-receptor tyrosine-protein kinase TYK2 [K11219; EC 2.7.10.2]
- Stat1 (25124): signal transducer and activator of transcription 1-alpha/beta isoform beta [K11220]
- Stat2 (288774): signal transducer and activator of transcription 2 [K11221]
- Stat4 (367264): signal transducer and activator of transcription 4 [K11222]
- Stat5a (24918): signal transducer and activator of transcription 5A [K11223]
- Stat5b (25126): signal transducer and activator of transcription 5B [K11224]
- Stat6 (362896): signal transducer and activator of transcription 6 [K11225]
- Ddx3x (317335): ATP-dependent RNA helicase DDX3X isoform 1 [K11594; EC 5.6.2.7]
- Ddx3 (364073): DEAD-box helicase 3 [K11594; EC 5.6.2.7]
- Egr2 (114090): E3 SUMO-protein ligase EGR2 [K12496]
- Egr3 (25148): early growth response protein 3 [K12497]
- Rig1 (297989): probable ATP-dependent RNA helicase DDX58 [K12646; EC 5.6.2.6]
- Ifih1 (499801): interferon-induced helicase C domain-containing protein 1 [K12647; EC 5.6.2.6]
- Mavs (311430): mitochondrial antiviral-signaling protein [K12648]
- Tgfb1 (59086): transforming growth factor beta-1 proprotein precursor [K13375]
- Tgfb2 (81809): transforming growth factor beta-2 proprotein precursor [K13376]
- Tgfb3 (25717): transforming growth factor beta-3 proprotein preproprotein [K13377]
- Slc10a1 (24777): hepatic sodium/bile acid cotransporter [K14341]
- Vdac3 (83532): voltage-dependent anion-selective channel protein 3 [K15041]
- Ywhaq (25577): 14-3-3 protein theta [K16197]
- Ywhaz (25578): 14-3-3 protein zeta/delta [K16197]
- Ywhab (56011): 14-3-3 protein beta/alpha [K16197]
- Nfatc2 (311658): nuclear factor of activated T-cells, cytoplasmic 2 [K17332]
- Nfatc3 (361400): nuclear factor of activated T-cells, cytoplasmic 3 [K17333]
- Nfatc4 (305897): nuclear factor of activated T-cells, cytoplasmic 4 [K17334]
- E2f1 (399489): transcription factor E2F1 [K17454]
- Prkcb (25023): protein kinase C beta type isoform 2 [K19662; EC 2.7.11.13]
- Prkcg (24681): protein kinase C gamma type [K19663; EC 2.7.11.13]
- Smad3 (25631): mothers against decapentaplegic homolog 3 [K23605]

Name of this pathway: Hepatitis B - Rattus norvegicus (rat)
KEGG pathway rno05161
Class: Human Diseases > Infectious disease: viral

Hepatitis B virus (HBV) is an enveloped virus and contains a partially double-stranded relaxed circular DNA (RC-DNA) genome. After entry into hepatocytes, HBV RC-DNA is transported to the nucleus and converted into a covalently closed circular molecule cccDNA. The cccDNA is the template for transcription of all viral RNAs including the pregenomic RNA (pgRNA), encoding for 7 viral proteins: large, middle, and small envelope proteins (LHBs, MHBs, and SHBs) that form the surface antigen (HBsAg), the core antigen (HBcAg), the e antigen (HBeAg), the HBV polymerase, and the regulatory protein X (HBx). The pgRNA interacts with the viral polymerase protein to initiate the encapsidation into the core particles. Through endoplasmic reticulum, the core particles finish assembling with the envelope proteins and are released. HBV infection leads to a wide spectrum of liver diseases raging from chronic hepatitis, cirrhosis to hepatocellular carcinoma. The mechanism of liver injury is still not clear. However, HBV proteins target host proteins, involved in a variety of functions, thus regulating transcription, cellular signaling cascades, proliferation, differentiation, and apoptosis.
